Pathway: Linoleic acid metabolism - Vidua chalybeata (village indigobird)
KEGG pathway vcha00591
Organism: Vidua chalybeata (village indigobird) (Eukaryotes > Animals > Birds > Passeriformes)
Projected from a reference pathway through KEGG orthologs, so not all of it need apply to this organism.
Only part of this genome's gene assignments is listed here.
Class: Metabolism > Lipid metabolism

Reactions:
Phosphatidylcholine => Linoleate. Phosphatidylcholine + H2O <=> 1-Acyl-sn-glycero-3-phosphocholine + Linoleate (R07064, EC 3.1.1.4). Catalysed by secretory phospholipase A2: 128784093, PLA2G12A (128786801), PLA2G12B (128791475), PLA2G10 (128796316), PLA2G1B (128797252), 128799049, 128799051, 128799052; phospholipase B1, membrane-associated: PLB1 (128785125); cytosolic phospholipase A2: 128789367, 128789467, PLA2G4F (128789482), PLA2G4A (128792109); calcium-independent phospholipase A2: PLA2G6 (128788441).
Linoleate => 9(10)-EpOME. Linoleate + Oxygen + NADPH + H+ <=> 9(10)-EpOME + NADP+ + H2O (R07055, EC 1.14.14.1). Catalysed by cytochrome P450 family 2 subfamily C: 128797539; cytochrome P450 family 2 subfamily J: 128792136, 128792137.
Linoleate => 12(13)-EpOME. Linoleate + Oxygen + NADPH + H+ <=> 12(13)-EpOME + NADP+ + H2O (R07056, EC 1.14.14.1). Catalysed by cytochrome P450 family 2 subfamily C: 128797539; cytochrome P450 family 2 subfamily J: 128792136, 128792137.
